XMP biosynthesis via de novo pathway in Micromonospora siamensis

Class: Purine metabolism. Proteins placed by automatic annotation (unreviewed entries).

Sub-pathway: XMP from IMP
Step 1 of 1: IMP dehydrogenase (EC 1.1.1.205). Genes: guaB (GA0074704_5520, A0A1C5K4V4)
  IMP + NAD(+) + H2O = XMP + NADH + H(+) [RHEA:11708]
